IMP biosynthesis via salvage pathway in Falsibacillus albus

Class: Purine metabolism. Proteins placed by automatic annotation (unreviewed entries).

Sub-pathway: IMP from hypoxanthine
Step 1 of 1: hypoxanthine phosphoribosyltransferase (EC 2.4.2.8). Genes: hpt (D9X91_20380, A0A3L7JMU3)
  GMP + diphosphate = guanine + 5-phospho-alpha-D-ribose 1-diphosphate [RHEA:25424]
  IMP + diphosphate = hypoxanthine + 5-phospho-alpha-D-ribose 1-diphosphate [RHEA:17973]
